Redox homeostasis > thiol-based redox regulation > methionine sulfoxide reductase activities > methionine R-enantiomer sulfoxide reductase (MsrB)
Capsicum annuum, MapMan bin assignment (PLAZA 5.0)

Identifier: 10.4.4.2
Parent bin: Redox homeostasis > thiol-based redox regulation > methionine sulfoxide reductase activities

Genes assigned to this bin (4):
CAN.G375.60, CAN.G504.57, CAN.G848.3, CAN.G889.13
